A KEGG organism pathway
Organism: Enterobacter chuandaensis (Prokaryotes > Bacteria > Enterobacteria > Enterobacter)
Projected from a reference pathway through KEGG orthologs, so not all of it need apply to this organism.
Only part of this genome's gene assignments is listed here.

[Reaction sequence 1]
1) Sedoheptulose 7-phosphate <=> D-glycero-beta-D-manno-Heptose 7-phosphate (R05645, EC 5.3.1.28). Catalysed by D-sedoheptulose 7-phosphate isomerase: lpcA (RQP59_04825).
2) D-glycero-beta-D-manno-Heptose 7-phosphate => D-glycero-beta-D-manno-Heptose 1,7-bisphosphate. ATP + D-glycero-beta-D-manno-Heptose 7-phosphate <=> ADP + D-glycero-beta-D-manno-Heptose 1,7-bisphosphate (R05646, EC 2.7.1.167). Catalysed by D-beta-D-heptose 7-phosphate kinase / D-beta-D-heptose 1-phosphate adenosyltransferase: hldE (RQP59_19980).
3) D-glycero-beta-D-manno-Heptose 1,7-bisphosphate => D-glycero-beta-D-manno-Heptose 1-phosphate. D-glycero-beta-D-manno-Heptose 1,7-bisphosphate + H2O <=> D-glycero-beta-D-manno-Heptose 1-phosphate + Orthophosphate (R05647, EC 3.1.3.82). Catalysed by D-glycero-D-manno-heptose 1,7-bisphosphate phosphatase: gmhB (RQP59_04690).
4) D-glycero-beta-D-manno-Heptose 1-phosphate => ADP-D-glycero-beta-D-manno-heptose. ATP + D-glycero-beta-D-manno-Heptose 1-phosphate <=> Diphosphate + ADP-D-glycero-beta-D-manno-heptose (R05644, EC 2.7.7.70). Catalysed by D-beta-D-heptose 7-phosphate kinase / D-beta-D-heptose 1-phosphate adenosyltransferase: hldE.
5) ADP-D-glycero-beta-D-manno-heptose <=> ADP-L-glycero-beta-D-manno-heptose (R05176, EC 5.1.3.20). Catalysed by ADP-L-glycero-D-manno-heptose 6-epimerase: rfaD (RQP59_00640).

[Reaction sequence 2]
1) D-Ribulose 5-phosphate <=> D-Arabinose 5-phosphate. D-Arabinose 5-phosphate <=> D-Ribulose 5-phosphate (R01530, EC 5.3.1.13). Catalysed by arabinose-5-phosphate isomerase: kdsD (RQP59_20920).
2) D-Arabinose 5-phosphate => 3-Deoxy-D-manno-octulosonate 8-phosphate. 3-Deoxy-D-manno-octulosonate 8-phosphate + Orthophosphate <=> Phosphoenolpyruvate + D-Arabinose 5-phosphate + H2O (R03254, EC 2.5.1.55). Catalysed by 2-dehydro-3-deoxyphosphooctonate aldolase (KDO 8-P synthase): kdsA (RQP59_11435).
3) 3-Deoxy-D-manno-octulosonate 8-phosphate => 3-Deoxy-D-manno-octulosonate. 3-Deoxy-D-manno-octulosonate 8-phosphate + H2O <=> 3-Deoxy-D-manno-octulosonate + Orthophosphate (R03350, EC 3.1.3.45). Catalysed by 3-deoxy-D-manno-octulosonate 8-phosphate phosphatase (KDO 8-P phosphatase): kdsC (RQP59_20925).
4) 3-Deoxy-D-manno-octulosonate => CMP-3-deoxy-D-manno-octulosonate. CTP + 3-Deoxy-D-manno-octulosonate <=> Diphosphate + CMP-3-deoxy-D-manno-octulosonate (R03351, EC 2.7.7.38). Catalysed by 3-deoxy-manno-octulosonate cytidylyltransferase (CMP-KDO synthetase): kdsB (RQP59_07860).

[Reaction sequence 3 (genes listed for only part of it)]
1) UDP-glucose => UDP-glucuronate. UDP-glucose + H2O + 2 NAD+ <=> UDP-glucuronate + 2 NADH + 2 H+ (R00286, EC 1.1.1.22). Catalysed by UDPglucose 6-dehydrogenase: ugd (RQP59_15530).
2) UDP-glucuronate => UDP-L-Ara4O. Reaction R07658.
3) UDP-L-Ara4O => UDP-L-Ara4N. UDP-L-Ara4O + L-Glutamate <=> UDP-L-Ara4N + 2-Oxoglutarate (R07659, EC 2.6.1.87). Catalysed by UDP-4-amino-4-deoxy-L-arabinose-oxoglutarate aminotransferase: arnB (RQP59_22200).
4) UDP-L-Ara4N => UDP-L-Ara4FN. Reaction R07660.
5) UDP-L-Ara4FN => Undecaprenyl phosphate alpha-L-Ara4FN. UDP-L-Ara4FN + di-trans,poly-cis-Undecaprenyl phosphate <=> Undecaprenyl phosphate alpha-L-Ara4FN + UDP (R07661, EC 2.4.2.53). Catalysed by undecaprenyl-phosphate 4-deoxy-4-formamido-L-arabinose transferase: arnC (RQP59_22195).
6) Undecaprenyl phosphate alpha-L-Ara4FN => Undecaprenyl phosphate alpha-L-Ara4N. Undecaprenyl phosphate alpha-L-Ara4FN + H2O <=> Undecaprenyl phosphate alpha-L-Ara4N + Formate (R07662, EC 3.5.1.-). Catalysed by undecaprenyl phosphate-alpha-L-ara4FN deformylase: arnD (RQP59_22185).

[Reaction sequence 4]
1) D-Glucose 1-phosphate => dTDP-glucose. dTTP + D-Glucose 1-phosphate <=> Diphosphate + dTDP-glucose (R02328, EC 2.7.7.24). Catalysed by glucose-1-phosphate thymidylyltransferase: rfbA (RQP59_15625).
2) dTDP-glucose => dTDP-4-oxo-6-deoxy-D-glucose. dTDP-glucose <=> dTDP-4-oxo-6-deoxy-D-glucose + H2O (R06513, EC 4.2.1.46). Catalysed by dTDP-glucose 4,6-dehydratase: rfbB (RQP59_15635).
3) dTDP-4-oxo-6-deoxy-D-glucose <=> dTDP-4-dehydro-beta-L-rhamnose (R06514, EC 5.1.3.13). Catalysed by dTDP-4-dehydrorhamnose 3,5-epimerase: rfbC (RQP59_15620).
4) dTDP-4-dehydro-beta-L-rhamnose => dTDP-L-rhamnose. dTDP-L-rhamnose + NADP+ <=> dTDP-4-dehydro-beta-L-rhamnose + NADPH + H+ (R02777, EC 1.1.1.133). Catalysed by dTDP-4-dehydrorhamnose reductase: rfbD (RQP59_15630).

[Reaction sequence 5 (genes listed for only part of it)]
1) D-Glucose 1-phosphate <=> CDP-glucose. CTP + D-Glucose 1-phosphate <=> Diphosphate + CDP-glucose (R00956, EC 2.7.7.33). Catalysed by glucose-1-phosphate cytidylyltransferase: rfbF (RQP59_15610).
2) CDP-glucose => CDP-4-dehydro-6-deoxy-D-glucose. CDP-glucose <=> CDP-4-dehydro-6-deoxy-D-glucose + H2O (R02426, EC 4.2.1.45). Catalysed by CDP-glucose 4,6-dehydratase: rfbG (RQP59_15605).
3) CDP-4-dehydro-6-deoxy-D-glucose => CDP-4-dehydro-3,6-dideoxy-D-glucose. CDP-4-dehydro-3,6-dideoxy-D-glucose + NAD+ + H2O <=> CDP-4-dehydro-6-deoxy-D-glucose + NADH + H+ (R03391, EC 1.17.1.1). Catalysed by CDP-4-dehydro-6-deoxyglucose reductase, E1: rfbH (RQP59_15600). Alternatively: CDP-4-dehydro-3,6-dideoxy-D-glucose + NADP+ + H2O <=> CDP-4-dehydro-6-deoxy-D-glucose + NADPH + H+ (R03392, EC 1.17.1.1). Catalysed by CDP-4-dehydro-6-deoxyglucose reductase, E1: rfbH.
4) CDP-4-dehydro-3,6-dideoxy-D-glucose => CDP-abequose. Reaction R08711.

[Reaction sequence 6 (genes listed for only part of it)]
1) Sedoheptulose 7-phosphate <=> D-glycero-alpha-D-manno-Heptose 7-phosphate (R09769, EC 5.3.1.28). Catalysed by D-sedoheptulose 7-phosphate isomerase: lpcA.
2) D-glycero-alpha-D-manno-Heptose 7-phosphate => D-glycero-alpha-D-manno-Heptose 1,7-bisphosphate. Reaction R09770.
3) D-glycero-alpha-D-manno-Heptose 1,7-bisphosphate => D-glycero-alpha-D-manno-Heptose 1-phosphate. D-glycero-alpha-D-manno-Heptose 1,7-bisphosphate + H2O <=> D-glycero-alpha-D-manno-Heptose 1-phosphate + Orthophosphate (R09771, EC 3.1.3.83). Catalysed by D-glycero-D-manno-heptose 1,7-bisphosphate phosphatase: gmhB.
4) D-glycero-alpha-D-manno-Heptose 1-phosphate => GDP-D-glycero-alpha-D-manno-heptose. Reaction R09772.

[Further reactions]
dTDP-4-oxo-6-deoxy-D-glucose => dTDP-4-amino-4,6-dideoxy-D-galactose. dTDP-4-amino-4,6-dideoxy-D-galactose + 2-Oxoglutarate <=> dTDP-4-oxo-6-deoxy-D-glucose + L-Glutamate (R04438, EC 2.6.1.59). Catalysed by dTDP-4-amino-4,6-dideoxygalactose transaminase: rffA (RQP59_22855).
GDP-mannose => GDP-4-dehydro-6-deoxy-D-mannose. GDP-mannose <=> GDP-4-dehydro-6-deoxy-D-mannose + H2O (R00888, EC 4.2.1.47). Catalysed by GDPmannose 4,6-dehydratase: gmd (RQP59_15695).
UDP-N-acetyl-alpha-D-glucosamine <=> UDP-N-acetyl-D-mannosamine (R00420, EC 5.1.3.14). Catalysed by UDP-N-acetylglucosamine 2-epimerase (non-hydrolysing): wecB (RQP59_22870).
D-Glucose 1-phosphate <=> UDP-glucose. UTP + D-Glucose 1-phosphate <=> Diphosphate + UDP-glucose (R00289, EC 2.7.7.9). Catalysed by UTP--glucose-1-phosphate uridylyltransferase: galU (RQP59_11580), galF (RQP59_15640).
N-Acetyl-alpha-D-glucosamine 1-phosphate => UDP-N-acetyl-alpha-D-glucosamine. UTP + N-Acetyl-alpha-D-glucosamine 1-phosphate <=> Diphosphate + UDP-N-acetyl-alpha-D-glucosamine (R00416, EC 2.7.7.23). Catalysed by bifunctional UDP-N-acetylglucosamine pyrophosphorylase / glucosamine-1-phosphate N-acetyltransferase: glmU (RQP59_23645).

Name of this pathway: O-Antigen nucleotide sugar biosynthesis - Enterobacter chuandaensis
KEGG pathway echu00541
Class: Metabolism > Glycan biosynthesis and metabolism

[Modules complete in this genome]
CMP-KDO biosynthesis, ribulose-5P => CMP-KDO (M00063)
ADP-LDmanHep biosynthesis, sedoheptulose-7P => ADP-LDmanHep (M00064)
Und-P-alpha-L-Ara4N biosynthesis, UDP-Glc => UDP-L-Ara4FN => Und-P-alpha-L-Ara4N (M00761)
dTDP-L-Rha biosynthesis, Glc-1P => dTDP-L-Rha (M00793)
CDP-Abe biosynthesis, Glc-1P => CDP-Abe (M01030)
UDP-ManNAcA biosynthesis, UDP-GlcNAc => UDP-ManNAcA (M01014)
dTDP-D-Fuc4NAc biosynthesis, Glc-1P => dTDP-D-Fuc4NAc (M01025)
